Pathway: Amphetamine addiction - Rhinolophus hipposideros (lesser horseshoe bat)
KEGG pathway rhii05031
Organism: Rhinolophus hipposideros (lesser horseshoe bat) (Eukaryotes > Animals > Mammals > Chiroptera)
Projected from a reference pathway through KEGG orthologs, so not all of it need apply to this organism.
Only part of this genome's gene assignments is listed here.
Class: Human Diseases > Substance dependence

Amphetamine is a psychostimulant drug that exerts persistent addictive effects. Most addictive drugs increase extracellular concentrations of dopamine (DA) in nucleus accumbens (NAc) and medial prefrontal cortex (mPFC), projection areas of mesocorticolimbic DA neurons and key components of the "brain reward circuit". Amphetamine achieves this elevation in extracellular levels of DA by promoting efflux from synaptic terminals. Acute administration of amphetamine induces phosphorylation of cAMP response element-binding protein (CREB) and expression of a number of immediate early genes (IEGs), such as c-fos. The IEGs is likely to initiate downstream molecular events, which may have important roles in the induction and maintenance of addictive states. Chronic exposure to amphetamine induces a unique transcription factor delta FosB, which plays an essential role in long-term adaptive changes in the brain.

Interactions and regulation (reference wiring, genes placed by orthology)
- PRKCA/PRKCB/PRKCG activates SLC6A3.
- SLC6A3 binds STX1A.
- L-Glutamate activates GRIN2A/GRIN2C/GRIN2D and GRIA2/GRIA3/GRIA4.
- Calcium cation binds CALM3 group (CALM3, CALM1, CALML4, CALML6, CALM2, LOC308488488, LOC308494843, LOC308497357, LOC308501159).
- CALM3 group activates CAMK2A group (CAMK2A, CAMK2G, CAMK2D, CAMK2B, CAMK4).
- CAMK2A group activates CREB1 group (CREB1, ATF4, CREB3L4, CREB3L2, CREB3L1, CREB3, CREB3L3, CREB5, ATF6B).
- CREB1 group induces expression of FOS.
- Amfetamine (INN) activates CAMK2G group (CAMK2A, CAMK2G, CAMK2D, CAMK2B).
- CAMK2G group activates SLC6A3.
- LOC308490892/LOC308490893 activates ADCY5.
- ADCY5 activates 3',5'-Cyclic AMP.
- 3',5'-Cyclic AMP activates PRKACB/PRKACA.
- PRKACB/PRKACA activates GRIA2/GRIA3/GRIA4, GRIN2A/GRIN2C/GRIN2D and CACNA1C/CACNA1D by phosphorylation.
- CALM3 group activates PPP3CA group (PPP3CA, PPP3CB, PPP3CC, PPP3R2, PPP3R1).
- CREB1 group induces expression of FOSB.
- FOSB represses expression of FOS.
- FOSB binds HDAC2/HDAC1/LOC308492267.
- HDAC2/HDAC1/LOC308492267 represses expression of FOS.

Genes
- LOC308488488 (308488488): calmodulin [K02183]
- CALM3 (308490358): calmodulin [K02183]
- LOC308494843 (308494843): calmodulin [K02183]
- LOC308497357 (308497357): calmodulin [K02183]
- CALM1 (308497999): calmodulin [K02183]
- CALML4 (308498425): calmodulin [K02183]
- CALML6 (308500967): calmodulin [K02183]
- LOC308501159 (308501159): calmodulin [K02183]
- CALM2 (308506330): calmodulin [K02183]
- PRKCA (308488212): classical protein kinase C alpha type [K02677; EC 2.7.11.13]
- PRKACB (308500581): protein kinase A [K04345; EC 2.7.11.11]
- PRKACA (308509116): protein kinase A [K04345; EC 2.7.11.11]
- PPP3CA (308496719): serine/threonine-protein phosphatase 2B catalytic subunit [K04348; EC 3.1.3.16]
- PPP3CB (308508435): serine/threonine-protein phosphatase 2B catalytic subunit [K04348; EC 3.1.3.16]
- PPP3CC (308508711): serine/threonine-protein phosphatase 2B catalytic subunit [K04348; EC 3.1.3.16]
- ATF4 (308501708): cyclic AMP-dependent transcription factor ATF-4 [K04374]
- FOS (308497349): proto-oncogene protein c-fos [K04379]
- CAMK2A (308491482): calcium/calmodulin-dependent protein kinase (CaM kinase) II [K04515; EC 2.7.11.17]
- CAMK2G (308507873): calcium/calmodulin-dependent protein kinase (CaM kinase) II [K04515; EC 2.7.11.17]
- CAMK2D (308509327): calcium/calmodulin-dependent protein kinase (CaM kinase) II [K04515; EC 2.7.11.17]
- CAMK2B (308510569): calcium/calmodulin-dependent protein kinase (CaM kinase) II [K04515; EC 2.7.11.17]
- STX1A (308499906): syntaxin 1A [K04560]
- LOC308490892 (308490892): guanine nucleotide-binding protein G(s) subunit alpha [K04632]
- LOC308490893 (308490893): guanine nucleotide-binding protein G(s) subunit alpha [K04632]
- CACNA1C (308501977): voltage-dependent calcium channel L type alpha-1C [K04850]
- CACNA1D (308507715): voltage-dependent calcium channel L type alpha-1D [K04851]
- SLC6A3 (308499910): solute carrier family 6 (neurotransmitter transporter, dopamine) member 3 [K05036]
- GRIA2 (308509596): glutamate receptor 2 [K05198]
- GRIA3 (308494363): glutamate receptor 3 [K05199]
- GRIA4 (308503123): glutamate receptor 4 [K05200]
- GRIN2A (308493760): glutamate receptor ionotropic, NMDA 2A [K05209]
- GRIN2C (308488796): glutamate receptor ionotropic, NMDA 2C [K05211]
- GRIN2D (308490482): glutamate receptor ionotropic, NMDA 2D [K05212]
- CAMK4 (308499571): calcium/calmodulin-dependent protein kinase IV [K05869; EC 2.7.11.17]
- CREB1 (308498640): cyclic AMP-responsive element-binding protein 1 [K05870]
- LOC308492267 (308492267): histone deacetylase 1/2 [K06067; EC 3.5.1.98]
- HDAC2 (308495837): histone deacetylase 1/2 [K06067; EC 3.5.1.98]
- HDAC1 (308500836): histone deacetylase 1/2 [K06067; EC 3.5.1.98]
- PPP3R2 (308504998): serine/threonine-protein phosphatase 2B regulatory subunit [K06268]
- PPP3R1 (308506317): serine/threonine-protein phosphatase 2B regulatory subunit [K06268]
- ADCY5 (308487676): adenylate cyclase 5 [K08045; EC 4.6.1.1]
- FOSB (308489598): protein FosB [K09029]
- CREB5 (308510290): cyclic AMP-responsive element-binding protein 5 [K09047]
- CREB3L4 (308487917): cyclic AMP-responsive element-binding protein 3 [K09048]
- CREB3L2 (308493079): cyclic AMP-responsive element-binding protein 3 [K09048]
- CREB3L1 (308503642): cyclic AMP-responsive element-binding protein 3 [K09048]
- CREB3 (308504621): cyclic AMP-responsive element-binding protein 3 [K09048]
- CREB3L3 (308509144): cyclic AMP-responsive element-binding protein 3 [K09048]
- ATF6B (308496238): cyclic AMP-dependent transcription factor ATF-6 beta [K09049]
- PRKCB (308493456): classical protein kinase C beta type [K19662; EC 2.7.11.13]
- PRKCG (308490169): classical protein kinase C gamma type [K19663; EC 2.7.11.13]
